EMBL GEMs Chlorobium luteolum DSM 273: Alanine and Aspartate Metabolism
Organism: Chlorobium luteolum DSM 273
6 reactions and 7 genes.
The model file names no subsystems; reactions are grouped by the subsystem or pathway that their identifiers have in BiGG, VMH, KEGG or MetaCyc, so a group may be only a fragment of its pathway.

1. Alanine racemase (ALAR), EC 5.1.1.1
   L-Alanine <=> D-Alanine  (cytosol)
   Genes: WP_011357043.1

2. L-alanine transaminase (ALATA_L), EC 2.6.1.2
   2-Oxoglutarate + L-Alanine <=> L-Glutamate + Pyruvate  (cytosol)
   Genes: WP_011356830.1 or WP_011357840.1

3. Aspartate transaminase (ASPTA), EC 2.6.1.1
   2-Oxoglutarate + L-Aspartate <=> L-Glutamate + Oxaloacetate  (cytosol)
   Genes: WP_041463842.1

4. E L-alanine-alpha-keto acid aminotransferase (ASPTA6), EC 2.6.1.12
   L-Alanine + Oxaloacetate <=> L-Aspartate + Pyruvate  (cytosol)
   Genes: WP_011356921.1

5. Asparagine synthase (glutamine-hydrolysing) (ASNS1), EC 6.3.5.4
   L-Aspartate + ATP + L-Glutamine + H2O => AMP + L-Asparagine + L-Glutamate + H+ + Diphosphate  (cytosol)
   Genes: WP_011358574.1

6. L-aspartate oxidase (ASPO1), EC 1.4.3.2
   L-Aspartate + H2O + O2 => Hydrogen peroxide + Ammonium + Oxaloacetate  (cytosol)
   Genes: WP_041463754.1